A KEGG organism pathway
Organism: Halobaculum roseum (Prokaryotes > Archaea > Methanobacteriota > Halobaculum)
The steps and any description are KEGG's general ones. This genome's genes are matched to them by orthology.

[Reactions]
* 2-Furoate => 2-Furoyl-CoA. ATP + 2-Furoate + CoA <=> AMP + Diphosphate + 2-Furoyl-CoA (R02986, EC 6.2.1.31). Catalysed by 2-furoate---CoA ligase: K6T36_15885, K6T36_15905.
* 2-Furoyl-CoA => S-(5-Hydroxy-2-furoyl)-CoA. 2-Furoyl-CoA + Acceptor + H2O <=> S-(5-Hydroxy-2-furoyl)-CoA + Reduced acceptor (R02987, EC 1.3.99.8). Catalysed by 2-furoyl-CoA dehydrogenase large subunit: K6T36_15890.

Name of this pathway: Furfural degradation - Halobaculum roseum
KEGG pathway hre00365
Class: Metabolism > Xenobiotics biodegradation and metabolism
